Tetrahydrofolate biosynthesis in Zavarzinia compransoris

Class: Cofactor biosynthesis. Proteins placed by automatic annotation (unreviewed entries).

Sub-pathway: 2-amino-4-hydroxy-6-hydroxymethyl-7,8-dihydropteridine diphosphate from 7,8-dihydroneopterin triphosphate
Step 3 of 4: dihydroneopterin aldolase (EC 4.1.2.25). Genes: folB (DKG75_15560, A0A317DZL4)
  7,8-dihydroneopterin = 6-hydroxymethyl-7,8-dihydropterin + glycolaldehyde [RHEA:10540]

Sub-pathway: 7,8-dihydrofolate from 2-amino-4-hydroxy-6-hydroxymethyl-7,8-dihydropteridine diphosphate and 4-aminobenzoate
Step 1 of 2: dihydropteroate synthase (EC 2.5.1.15). Genes: folP (DKG75_09860, A0A317EAP5)
  (7,8-dihydropterin-6-yl)methyl diphosphate + 4-aminobenzoate = 7,8-dihydropteroate + diphosphate [RHEA:19949]
Step 2 of 2: tetrahydrofolate synthase (EC 6.3.2.17); dihydrofolate synthase (EC 6.3.2.12). Genes: DKG75_21495 (A0A317DV34)
  (6S)-5,6,7,8-tetrahydrofolyl-(gamma-L-Glu)(n) + L-glutamate + ATP = (6S)-5,6,7,8-tetrahydrofolyl-(gamma-L-Glu)(n+1) + ADP + phosphate + H(+) [RHEA:10580]
  7,8-dihydropteroate + L-glutamate + ATP = 7,8-dihydrofolate + ADP + phosphate + H(+) [RHEA:23584]
  (6R)-5,10-methylenetetrahydrofolyl-(gamma-L-Glu)(n) + L-glutamate + ATP = (6R)-5,10-methylenetetrahydrofolyl-(gamma-L-Glu)(n+1) + ADP + phosphate + H(+) [RHEA:51912]
  10-formyltetrahydrofolyl-(gamma-L-Glu)(n) + L-glutamate + ATP = 10-formyltetrahydrofolyl-(gamma-L-Glu)(n+1) + ADP + phosphate + H(+) [RHEA:51904]

Sub-pathway: 5,6,7,8-tetrahydrofolate from 7,8-dihydrofolate
Step 1 of 1: dihydrofolate reductase (EC 1.5.1.3). Genes: DKG75_18075 (A0A317DWH1)
  (6S)-5,6,7,8-tetrahydrofolate + NADP(+) = 7,8-dihydrofolate + NADPH + H(+) [RHEA:15009]

Not placed at a step:
Other members. Genes: folK (DKG75_05010, A0A317EEW1)
